Organism: Saccharothrix violaceirubra. Proteins placed by automatic annotation (unreviewed entries).

Member: 3-hydroxyacyl-CoA dehydrogenase (EC 1.1.1.35). Genes: F4559_001565 (A0A7W7T093), F4559_004932 (A0A7W7T6P9)
  a (3S)-3-hydroxyacyl-CoA + NAD(+) = a 3-oxoacyl-CoA + NADH + H(+) [RHEA:22432]

Pathway: fatty acid beta-oxidation (lipid metabolism) in Saccharothrix violaceirubra.
